A KEGG organism pathway
Organism: Arcanobacterium canis (Prokaryotes > Bacteria > Actinomycetota > Arcanobacterium)
The steps and any description are KEGG's general ones. This genome's genes are matched to them by orthology.

Reaction sequence 1 (genes listed for only part of it):
Step 1: Chorismate <=> Isochorismate (R01717, EC 5.4.4.2). Catalysed by menaquinone-specific isochorismate synthase: P7079_06755.
Step 2: Isochorismate => 2-Succinyl-5-enolpyruvyl-6-hydroxy-3-cyclohexene-1-carboxylate. Isochorismate + 2-Oxoglutarate <=> 2-Succinyl-5-enolpyruvyl-6-hydroxy-3-cyclohexene-1-carboxylate + CO2 (R08165, EC 2.2.1.9). Catalysed by 2-succinyl-5-enolpyruvyl-6-hydroxy-3-cyclohexene-1-carboxylate synthase: menD (P7079_06765).
Step 3: 2-Succinyl-5-enolpyruvyl-6-hydroxy-3-cyclohexene-1-carboxylate => (1R,6R)-6-Hydroxy-2-succinylcyclohexa-2,4-diene-1-carboxylate. Reaction R08166. No gene is listed for this step.
Step 4: (1R,6R)-6-Hydroxy-2-succinylcyclohexa-2,4-diene-1-carboxylate => 2-Succinylbenzoate. 2-Succinylbenzoate + H2O <=> (1R,6R)-6-Hydroxy-2-succinylcyclohexa-2,4-diene-1-carboxylate (R04031, EC 4.2.1.113). Catalysed by o-succinylbenzoate synthase: P7079_06770.
Step 5: 2-Succinylbenzoate => 2-Succinylbenzoyl-CoA. ATP + 2-Succinylbenzoate + CoA <=> AMP + Diphosphate + 2-Succinylbenzoyl-CoA (R04030, EC 6.2.1.26). Catalysed by o-succinylbenzoate---CoA ligase: P7079_06810.
Step 6: 2-Succinylbenzoyl-CoA <=> 1,4-Dihydroxy-2-naphthoyl-CoA. 2-Succinylbenzoyl-CoA <=> 1,4-Dihydroxy-2-naphthoyl-CoA + H2O (R07263, EC 4.1.3.36). Catalysed by naphthoate synthase: P7079_06805.
Step 7: 1,4-Dihydroxy-2-naphthoyl-CoA => 1,4-Dihydroxy-2-naphthoate. Reaction R07262. No gene is listed for this step.
Step 8: 1,4-Dihydroxy-2-naphthoate + all-trans-Polyprenyl diphosphate => Demethylmenaquinol. all-trans-Polyprenyl diphosphate + 1,4-Dihydroxy-2-naphthoate <=> Demethylmenaquinol + Diphosphate + CO2 (R10757, EC 2.5.1.74). Catalysed by 1,4-dihydroxy-2-naphthoate polyprenyltransferase: P7079_06815.
Step 9: Demethylmenaquinol => Menaquinol. Demethylmenaquinol + S-Adenosyl-L-methionine <=> Menaquinol + S-Adenosyl-L-homocysteine (R09736, EC 2.1.1.163). Catalysed by demethylmenaquinone methyltransferase / 2-methoxy-6-polyprenyl-1,4-benzoquinol methylase: P7079_06750.

Further reactions:
* 2-Methoxy-6-all-trans-polyprenyl-1,4-benzoquinol => 5-Methoxy-2-methyl-3-(all-trans-polyprenyl)benzene-1,4-diol. S-Adenosyl-L-methionine + 2-Methoxy-6-all-trans-polyprenyl-1,4-benzoquinol <=> S-Adenosyl-L-homocysteine + 5-Methoxy-2-methyl-3-(all-trans-polyprenyl)benzene-1,4-diol (R09737, EC 2.1.1.201). Catalysed by demethylmenaquinone methyltransferase / 2-methoxy-6-polyprenyl-1,4-benzoquinol methylase: P7079_06750.
* 2-Polyprenyl-6-methoxy-1,4-benzoquinone + S-Adenosyl-L-methionine <=> 2-Polyprenyl-3-methyl-6-methoxy-1,4-benzoquinone + S-Adenosyl-L-homocysteine (R08774). Catalysed by demethylmenaquinone methyltransferase / 2-methoxy-6-polyprenyl-1,4-benzoquinol methylase: P7079_06750.

Name of this pathway: Ubiquinone and other terpenoid-quinone biosynthesis - Arcanobacterium canis
KEGG pathway acas00130
Class: Metabolism > Metabolism of cofactors and vitamins

Ubiquinone (UQ), also called coenzyme Q, and plastoquinone (PQ) are electron carriers in oxidative phosphorylation and photosynthesis, respectively. The quinoid nucleus of ubiquinone is derived from the shikimate pathway; 4-hydroxybenzoate is directly formed from chorismate in bacteria, while it can be formed from either chorismate or tyrosine in yeast. The following biosynthesis of terpenoid moiety involves reactions of prenylation, decarboxylation, and three hydroxylations alternating with three methylations. The order of these reactions are somewhat different between bacteria and yeast. Phylloquinone (vitamin K1), menaquinone (vitamin K2), and tocopherol (vitamin E) are fat-soluble vitamins. Phylloquinone is a compound present in all photosynthetic plants serving as a cofactor for photosystem I-mediated electron transport. Menaquinone is an obligatory component of the electron-transfer pathway in bacteria.
